A KEGG organism pathway
Organism: Streptococcus suivaginalis (Prokaryotes > Bacteria > Bacilli > Streptococcus)
Derived from the reference map by orthology, which does not show that the pathway is active here.
Only part of this genome's gene assignments is listed here.

## Reactions
Benzoyl phosphate => Benzoate. Benzoyl phosphate + H2O <=> Benzoate + Orthophosphate (R01421, EC 3.6.1.7). Catalysed by acylphosphatase: PXH68_07230.

Name of this pathway: Aminobenzoate degradation - Streptococcus suivaginalis
KEGG pathway ssuv00627
Class: Metabolism > Xenobiotics biodegradation and metabolism
